# ABC transporters - Paenibacillus albus
KEGG pathway palb02010
Organism: Paenibacillus albus (Prokaryotes > Bacteria > Bacilli > Paenibacillus)
Projected from a reference pathway through KEGG orthologs, so not all of it need apply to this organism.
Class: Environmental Information Processing > Membrane transport

## Interactions and regulation (reference wiring, genes placed by orthology)
  Key: -> activation, -| inhibition, => induced expression, =| repressed expression, --- binding, -+- dissociation, ..> indirect effect, -/- lost interaction, ... state change.
  Sulfate/Thiosulfate is linked to the complex of cysA/EJC50_11080 [cysA] + cysW/EJC50_27295 [cysW] + cysT (relation type not given)
  Orthophosphate is linked to the complex of pstB/EJC50_24155 [pstB] + pstA + pstC + EJC50_24170 [pstS]/EJC50_24205 [pstS] (relation type not given)
  L-Glutamine is linked to the complex of EJC50_06405 [glnQ] + EJC50_06400 [glnP] + EJC50_06395 [glnH] (relation type not given)
  Orthophosphoric monoester is linked to the complex of EJC50_21345 [phnC] + EJC50_05405 [phnD] (relation type not given)
  Alkanesulfonate is linked to the complex of EJC50_07885 [ssuB] + ssuC + EJC50_07870 [ssuA] (relation type not given)
  4-Amino-5-hydroxymethyl-2-methylpyrimidine/N-Formyl-4-amino-5-aminomethyl-2-methylpyrimidine is linked to the complex of EJC50_16705 [thiZ] + EJC50_16710 [thiX] + EJC50_16715 [thiY] (relation type not given)
  Hemine is linked to EJC50_03455 [hrtB] (relation type not given)
  Bacitracin is linked to the complex of EJC50_08745 [bcrA] + EJC50_08750 [bcrB] (relation type not given)
  Spermidine/Putrescine is linked to the complex of EJC50_29905 [potA] + EJC50_29900 [potB] + EJC50_29895 [potC] + EJC50_29890 [potD] (relation type not given)
  Fe3+ is linked to the complex of EJC50_24885 [afuC] + EJC50_24880 [afuB] + EJC50_24890 [afuA] (relation type not given)
  Molybdate is linked to the complex of modB + modA (relation type not given)
  L-Cystine is linked to the complex of EJC50_02640 [tcyC]/EJC50_06365 [tcyC] + EJC50_02645 [tcyB]/EJC50_06360 [tcyB] + EJC50_02650 [tcyA]/EJC50_06355 [tcyA] (relation type not given)
  L-Cystine is linked to the complex of EJC50_26295 [tcyN] + EJC50_26300 [tcyM] + EJC50_26305 [tcyL] + EJC50_26310 [tcyK] (relation type not given)
  Maltose/Maltodextrin is linked to ugpC (relation type not given)
  Galactose oligosaccharide/Cyclomaltodextrin/Maltodextrin is linked to ugpC (relation type not given)
  Melibiose/Raffinose/Isomaltotriose is linked to the complex of ugpC + EJC50_00325 [msmG] group (EJC50_00325 [msmG], EJC50_06305 [msmG], EJC50_12155 [msmG], EJC50_21010 [msmG], EJC50_24035 [msmG], EJC50_25910 [msmG], EJC50_28660 [msmG], EJC50_28935 [msmG]) + EJC50_00330 [msmF] group (EJC50_00330 [msmF], EJC50_06300 [msmF], EJC50_12150 [msmF], EJC50_21015 [msmF], EJC50_25915 [msmF], EJC50_28665 [msmF]) + EJC50_00335 [msmE] group (EJC50_00335 [msmE], EJC50_06295 [msmE], EJC50_08210 [msmE], EJC50_12145 [msmE], EJC50_21020 [msmE], EJC50_24025 [msmE], EJC50_25920 [msmE], EJC50_28670 [msmE], EJC50_28945 [msmE]) (relation type not given)
  Mannitol/D-Sorbitol is linked to ugpC (relation type not given)
  D-Methionine is linked to the complex of EJC50_13350 [metN] + EJC50_13355 [metI] + EJC50_13360 [metQ] (relation type not given)
  Urea is linked to the complex of urtE + urtD + urtC + urtB + urtA (relation type not given)
  Sucrose/Maltose/alpha,alpha-Trehalose is linked to ugpC (relation type not given)
  Aldotetraouronic acid is linked to the complex of EJC50_00080 [lplC] group (EJC50_00080 [lplC], EJC50_00510 [lplC], EJC50_03125 [lplC], EJC50_04835 [lplC], EJC50_05480 [lplC], EJC50_05610 [lplC], EJC50_05810 [lplC], EJC50_06055 [lplC], EJC50_06165 [lplC], EJC50_06510 [lplC], EJC50_08055 [lplC], EJC50_08425 [lplC], EJC50_08675 [lplC], EJC50_08715 [lplC], EJC50_08775 [lplC], EJC50_09120 [lplC], EJC50_09155 [lplC], EJC50_09295 [lplC], EJC50_09455 [lplC], EJC50_10600 [lplC], EJC50_12125 [lplC], EJC50_12205 [lplC], EJC50_14655 [lplC], EJC50_16070 [lplC], EJC50_16440 [lplC], EJC50_17870 [lplC], EJC50_18650 [lplC], EJC50_19755 [lplC], EJC50_19870 [lplC], EJC50_19905 [lplC], EJC50_20270 [lplC], EJC50_20610 [lplC], EJC50_21070 [lplC], EJC50_21105 [lplC], EJC50_23875 [lplC], EJC50_24415 [lplC], EJC50_24545 [lplC], EJC50_24740 [lplC], EJC50_26645 [lplC], EJC50_26940 [lplC], EJC50_27355 [lplC], EJC50_27590 [lplC], EJC50_27920 [lplC], EJC50_28120 [lplC], EJC50_28230 [lplC], EJC50_28805 [lplC], EJC50_29015 [lplC], EJC50_29280 [lplC]) + EJC50_00085 [lplB] group (EJC50_00085 [lplB], EJC50_00515 [lplB], EJC50_03130 [lplB], EJC50_04830 [lplB], EJC50_05475 [lplB], EJC50_05605 [lplB], EJC50_05805 [lplB], EJC50_06050 [lplB], EJC50_06160 [lplB], EJC50_06505 [lplB], EJC50_08060 [lplB], EJC50_08420 [lplB], EJC50_08670 [lplB], EJC50_08710 [lplB], EJC50_08770 [lplB], EJC50_09115 [lplB], EJC50_09150 [lplB], EJC50_09290 [lplB], EJC50_09460 [lplB], EJC50_10595 [lplB], EJC50_12120 [lplB], EJC50_12200 [lplB], EJC50_14650 [lplB], EJC50_16065 [lplB], EJC50_16435 [lplB], EJC50_17865 [lplB], EJC50_18645 [lplB], EJC50_19750 [lplB], EJC50_19875 [lplB], EJC50_19910 [lplB], EJC50_20275 [lplB], EJC50_20615 [lplB], EJC50_21075 [lplB], EJC50_21110 [lplB], EJC50_22565 [lplB], EJC50_23880 [lplB], EJC50_24420 [lplB], EJC50_24550 [lplB], EJC50_24745 [lplB], EJC50_26650 [lplB], EJC50_26935 [lplB], EJC50_27360 [lplB], EJC50_27595 [lplB], EJC50_27925 [lplB], EJC50_28130 [lplB], EJC50_28225 [lplB], EJC50_28810 [lplB], EJC50_29020 [lplB], EJC50_29285 [lplB]) + EJC50_00090 [lplA] group (EJC50_00090 [lplA], EJC50_00505 [lplA], EJC50_03105 [lplA], EJC50_03120 [lplA], EJC50_04840 [lplA], EJC50_05485 [lplA], EJC50_05600 [lplA], EJC50_05800 [lplA], EJC50_05815 [lplA], EJC50_06045 [lplA], EJC50_06060 [lplA], EJC50_06170 [lplA], EJC50_06500 [lplA], EJC50_08050 [lplA], EJC50_08415 [lplA], EJC50_08665 [lplA], EJC50_08720 [lplA], EJC50_08780 [lplA], EJC50_09125 [lplA], EJC50_09160 [lplA], EJC50_09300 [lplA], EJC50_09450 [lplA], EJC50_10605 [lplA], EJC50_12115 [lplA], EJC50_12195 [lplA], EJC50_14660 [lplA], EJC50_16015 [lplA], EJC50_16055 [lplA], EJC50_16075 [lplA], EJC50_16430 [lplA], EJC50_17875 [lplA], EJC50_18655 [lplA], EJC50_19745 [lplA], EJC50_19880 [lplA], EJC50_19915 [lplA], EJC50_20265 [lplA], EJC50_20605 [lplA], EJC50_21035 [lplA], EJC50_21080 [lplA], EJC50_21115 [lplA], EJC50_23870 [lplA], EJC50_24410 [lplA], EJC50_24555 [lplA], EJC50_24735 [lplA], EJC50_26640 [lplA], EJC50_26945 [lplA], EJC50_27350 [lplA], EJC50_27585 [lplA], EJC50_27695 [lplA], EJC50_27930 [lplA], EJC50_28125 [lplA], EJC50_28215 [lplA], EJC50_28800 [lplA], EJC50_29010 [lplA], EJC50_29275 [lplA]) (relation type not given)
  Oligopeptide is linked to the complex of EJC50_14915 [oppF] + EJC50_14910 [oppD] + EJC50_14905 [oppC] + EJC50_14900 [oppB] + EJC50_14895 [oppA] (relation type not given)
  N-Acetyl-D-glucosamine is linked to the complex of EJC50_02985 [ngcG] + EJC50_02980 [ngcF] + EJC50_02975 [ngcE] (relation type not given)
  Nickel(2+) is linked to EJC50_25580 [nikE] (relation type not given)
  Cellobiose is linked to the complex of ugpC + EJC50_05715 [cebG] + EJC50_05710 [cebF] + EJC50_05705 [cebE] (relation type not given)
  alpha-1,5-L-Arabinobiose/alpha-1,5-L-Arabinotriose/alpha-1,5-L-Arabinotetraose is linked to the complex of ugpC + EJC50_06485 [araQ] + EJC50_06480 [araP] + EJC50_06475 [araN] (relation type not given)
  Chitobiose is linked to ugpC (relation type not given)
  Coelichelin/Fe-enterobactin is linked to the complex of EJC50_04410 [fagD]/EJC50_16495 [fagD] + EJC50_04415 [fepD]/EJC50_16500 [fepD] + EJC50_04425 [fepC]/EJC50_16510 [fepC] + EJC50_04420 [fepG]/EJC50_16505 [fepG] (relation type not given)
  D-Glucose/D-Mannose is linked to ugpC (relation type not given)
  Adenosine/Inosine/Uridine is linked to the complex of EJC50_08335 [bmpA]/EJC50_09500 [bmpA] + EJC50_08350 [nupC]/EJC50_09515 [nupC] + EJC50_08340 [nupA]/EJC50_09505 [nupA] + EJC50_08345 [nupB]/EJC50_09510 [nupB] (relation type not given)
  Zinc cation is linked to the complex of EJC50_13795 [znuC] + EJC50_13800 [znuB] + EJC50_13790 [znuA] (relation type not given)
  D-Xylose is linked to xylF (relation type not given)
  AI-2/D-Ribose/D-Xylose is linked to the complex of EJC50_26710 [rbsA] + EJC50_26705 [rbsC] + EJC50_02965 [rbsB]/EJC50_26685 [rbsB]/EJC50_26700 [rbsB] (relation type not given)
  Biotin is linked to EJC50_20925 [bioY] (relation type not given)
  Biotin is linked to the complex of EJC50_25735 [ecfT] + EJC50_20920 [ecfA1] + EJC50_20925 [bioY] (relation type not given)
  sn-Glycerol 3-phosphate is linked to the complex of EJC50_13555 [ugpC] + EJC50_08570 [ugpE]/EJC50_13565 [ugpE] + EJC50_13560 [ugpA] + EJC50_08575 [ugpB]/EJC50_13570 [ugpB] (relation type not given)
  Inositol 1-phosphate is linked to the complex of EJC50_18760 [inoK] + EJC50_18755 [inoG] + EJC50_18750 [inoF] + EJC50_18745 [inoE] (relation type not given)

## Genes
  EJC50_11060: sulfate ABC transporter substrate-binding protein [K23163]
  EJC50_11065: sulfate ABC transporter substrate-binding protein [K23163]
  EJC50_27285: sulfate ABC transporter substrate-binding protein [K23163]
  cysT (EJC50_11070): sulfate ABC transporter permease subunit CysT [K02046]
  cysT (EJC50_27300): sulfate ABC transporter permease subunit CysT [K02046]
  cysW (EJC50_11075): sulfate ABC transporter permease subunit CysW [K02047]
  EJC50_27295: sulfate ABC transporter permease subunit [K02047]
  EJC50_11080: ABC transporter ATP-binding protein [K02045; EC 7.3.2.3]
  cysA (EJC50_27290): sulfate ABC transporter ATP-binding protein [K02045; EC 7.3.2.3]
  EJC50_07870: sulfonate ABC transporter substrate-binding protein [K15553]
  ssuC (EJC50_07880): aliphatic sulfonate ABC transporter permease SsuC [K15554]
  EJC50_07885: ATP-binding cassette domain-containing protein [K15555; EC 7.6.2.14]
  EJC50_16715: transporter substrate-binding domain-containing protein [K15598]
  EJC50_16710: ABC transporter permease [K15599]
  EJC50_16705: ABC transporter ATP-binding protein [K15600]
  modA (EJC50_05905): molybdate ABC transporter substrate-binding protein [K02020]
  modB (EJC50_05900): molybdate ABC transporter permease subunit [K02018]
  EJC50_24890: putative 2-aminoethylphosphonate ABC transporter substrate-binding protein [K02012]
  EJC50_24880: putative 2-aminoethylphosphonate ABC transporter permease subunit [K02011]
  EJC50_24885: ATP-binding cassette domain-containing protein [K02010; EC 7.2.2.7]
  EJC50_29890: ABC transporter substrate-binding protein [K11069]
  EJC50_29895: ABC transporter permease [K11070]
  EJC50_29900: ABC transporter permease [K11071]
  EJC50_29905: ABC transporter ATP-binding protein [K11072; EC 7.6.2.11]
  ugpC (EJC50_05205): sn-glycerol-3-phosphate ABC transporter ATP-binding protein UgpC [K10112; EC 7.5.2.-]
  EJC50_00335: carbohydrate ABC transporter substrate-binding protein [K10117]
  EJC50_06295: extracellular solute-binding protein [K10117]
  EJC50_08210: extracellular solute-binding protein [K10117]
  EJC50_12145: extracellular solute-binding protein [K10117]
  EJC50_21020: extracellular solute-binding protein [K10117]
  EJC50_24025: extracellular solute-binding protein [K10117]
  EJC50_25920: extracellular solute-binding protein [K10117]
  EJC50_28670: extracellular solute-binding protein [K10117]
  EJC50_28945: extracellular solute-binding protein [K10117]
  EJC50_00330: sugar ABC transporter permease [K10118]
  EJC50_06300: sugar ABC transporter permease [K10118]
  EJC50_12150: sugar ABC transporter permease [K10118]
  EJC50_21015: sugar ABC transporter permease [K10118]
  EJC50_25915: sugar ABC transporter permease [K10118]
  EJC50_28665: sugar ABC transporter permease [K10118]
  EJC50_00325: carbohydrate ABC transporter permease [K10119]
  EJC50_06305: carbohydrate ABC transporter permease [K10119]
  EJC50_12155: carbohydrate ABC transporter permease [K10119]
  EJC50_21010: carbohydrate ABC transporter permease [K10119]
  EJC50_24035: carbohydrate ABC transporter permease [K10119]
  EJC50_25910: carbohydrate ABC transporter permease [K10119]
  EJC50_28660: carbohydrate ABC transporter permease [K10119]
  EJC50_28935: carbohydrate ABC transporter permease [K10119]
  EJC50_00090: hypothetical protein [K17318]
  EJC50_00505: ABC transporter substrate-binding protein [K17318]
  EJC50_03105: extracellular solute-binding protein [K17318]
  EJC50_03120: extracellular solute-binding protein [K17318]
  EJC50_04840: extracellular solute-binding protein [K17318]
  EJC50_05485: extracellular solute-binding protein [K17318]
  EJC50_05600: hypothetical protein [K17318]
  EJC50_05800: extracellular solute-binding protein [K17318]
  EJC50_05815: hypothetical protein [K17318]
  EJC50_06045: extracellular solute-binding protein [K17318]
  EJC50_06060: extracellular solute-binding protein [K17318]
  EJC50_06170: extracellular solute-binding protein [K17318]
  EJC50_06500: extracellular solute-binding protein [K17318]
  EJC50_08050: DUF3502 domain-containing protein [K17318]
  EJC50_08415: ABC transporter substrate-binding protein [K17318]
  EJC50_08665: extracellular solute-binding protein [K17318]
  EJC50_08720: DUF3502 domain-containing protein [K17318]
  EJC50_08780: hypothetical protein [K17318]
  EJC50_09125: extracellular solute-binding protein [K17318]
  EJC50_09160: extracellular solute-binding protein [K17318]
  EJC50_09300: extracellular solute-binding protein [K17318]
  EJC50_09450: extracellular solute-binding protein [K17318]
  EJC50_10605: DUF3502 domain-containing protein [K17318]
  EJC50_12115: hypothetical protein [K17318]
  EJC50_12195: ABC transporter substrate-binding protein [K17318]
  EJC50_14660: extracellular solute-binding protein [K17318]
  EJC50_16015: extracellular solute-binding protein [K17318]
  EJC50_16055: extracellular solute-binding protein [K17318]
  EJC50_16075: hypothetical protein [K17318]
  EJC50_16430: hypothetical protein [K17318]
  EJC50_17875: extracellular solute-binding protein [K17318]
  EJC50_18655: hypothetical protein [K17318]
  EJC50_19745: extracellular solute-binding protein [K17318]
  EJC50_19880: extracellular solute-binding protein [K17318]
  EJC50_19915: extracellular solute-binding protein [K17318]
  EJC50_20265: extracellular solute-binding protein [K17318]
  EJC50_20605: DUF3502 domain-containing protein [K17318]
  EJC50_21035: extracellular solute-binding protein [K17318]
  EJC50_21080: extracellular solute-binding protein [K17318]
  EJC50_21115: sugar ABC transporter substrate-binding protein [K17318]
  EJC50_23870: extracellular solute-binding protein [K17318]
  EJC50_24410: extracellular solute-binding protein [K17318]
  EJC50_24555: extracellular solute-binding protein [K17318]
  EJC50_24735: hypothetical protein [K17318]
  EJC50_26640: hypothetical protein [K17318]
  EJC50_26945: extracellular solute-binding protein [K17318]
  EJC50_27350: extracellular solute-binding protein [K17318]
  EJC50_27585: extracellular solute-binding protein [K17318]
  EJC50_27695: extracellular solute-binding protein [K17318]
  EJC50_27930: extracellular solute-binding protein [K17318]
  EJC50_28125: extracellular solute-binding protein [K17318]
  EJC50_28215: DUF3502 domain-containing protein [K17318]
  EJC50_28800: extracellular solute-binding protein [K17318]
  EJC50_29010: extracellular solute-binding protein [K17318]
  EJC50_29275: hypothetical protein [K17318]
  EJC50_00085: sugar ABC transporter permease [K17319]
  EJC50_00515: sugar ABC transporter permease [K17319]
  EJC50_03130: sugar ABC transporter permease [K17319]
  EJC50_04830: sugar ABC transporter permease [K17319]
  EJC50_05475: sugar ABC transporter permease [K17319]
  EJC50_05605: sugar ABC transporter permease [K17319]
  EJC50_05805: sugar ABC transporter permease [K17319]
  EJC50_06050: sugar ABC transporter permease [K17319]
  EJC50_06160: sugar ABC transporter permease [K17319]
  EJC50_06505: sugar ABC transporter permease [K17319]
  EJC50_08060: sugar ABC transporter permease [K17319]
  EJC50_08420: sugar ABC transporter permease [K17319]
  EJC50_08670: sugar ABC transporter permease [K17319]
  EJC50_08710: sugar ABC transporter permease [K17319]
  EJC50_08770: sugar ABC transporter permease [K17319]
  EJC50_09115: sugar ABC transporter permease [K17319]
  EJC50_09150: sugar ABC transporter permease [K17319]
  EJC50_09290: sugar ABC transporter permease [K17319]
  EJC50_09460: sugar ABC transporter permease [K17319]
  EJC50_10595: sugar ABC transporter permease [K17319]
  EJC50_12120: sugar ABC transporter permease [K17319]
  EJC50_12200: sugar ABC transporter permease [K17319]
  EJC50_14650: sugar ABC transporter permease [K17319]
  EJC50_16065: sugar ABC transporter permease [K17319]
  EJC50_16435: sugar ABC transporter permease [K17319]
  EJC50_17865: sugar ABC transporter permease [K17319]
  EJC50_18645: sugar ABC transporter permease [K17319]
  EJC50_19750: sugar ABC transporter permease [K17319]
  EJC50_19875: sugar ABC transporter permease [K17319]
  EJC50_19910: sugar ABC transporter permease [K17319]
  EJC50_20275: sugar ABC transporter permease [K17319]
  EJC50_20615: sugar ABC transporter permease [K17319]
  EJC50_21075: sugar ABC transporter permease [K17319]
  EJC50_21110: sugar ABC transporter permease [K17319]
  EJC50_22565: hypothetical protein [K17319]
  EJC50_23880: sugar ABC transporter permease [K17319]
  EJC50_24420: sugar ABC transporter permease [K17319]
  EJC50_24550: sugar ABC transporter permease [K17319]
  EJC50_24745: sugar ABC transporter permease [K17319]
  EJC50_26650: sugar ABC transporter permease [K17319]
  EJC50_26935: sugar ABC transporter permease [K17319]
  EJC50_27360: sugar ABC transporter permease [K17319]
  EJC50_27595: sugar ABC transporter permease [K17319]
  EJC50_27925: sugar ABC transporter permease [K17319]
  EJC50_28130: sugar ABC transporter permease [K17319]
  EJC50_28225: sugar ABC transporter permease [K17319]
  EJC50_28810: sugar ABC transporter permease [K17319]
  EJC50_29020: sugar ABC transporter permease [K17319]
  EJC50_29285: sugar ABC transporter permease [K17319]
  EJC50_00080: carbohydrate ABC transporter permease [K17320]
  EJC50_00510: carbohydrate ABC transporter permease [K17320]
  EJC50_03125: carbohydrate ABC transporter permease [K17320]
  EJC50_04835: carbohydrate ABC transporter permease [K17320]
  EJC50_05480: carbohydrate ABC transporter permease [K17320]
  EJC50_05610: carbohydrate ABC transporter permease [K17320]
  EJC50_05810: carbohydrate ABC transporter permease [K17320]
  EJC50_06055: carbohydrate ABC transporter permease [K17320]
  EJC50_06165: carbohydrate ABC transporter permease [K17320]
  EJC50_06510: carbohydrate ABC transporter permease [K17320]
  EJC50_08055: carbohydrate ABC transporter permease [K17320]
  EJC50_08425: carbohydrate ABC transporter permease [K17320]
  EJC50_08675: carbohydrate ABC transporter permease [K17320]
  EJC50_08715: carbohydrate ABC transporter permease [K17320]
  EJC50_08775: carbohydrate ABC transporter permease [K17320]
  EJC50_09120: carbohydrate ABC transporter permease [K17320]
  EJC50_09155: carbohydrate ABC transporter permease [K17320]
  EJC50_09295: carbohydrate ABC transporter permease [K17320]
  EJC50_09455: carbohydrate ABC transporter permease [K17320]
  EJC50_10600: carbohydrate ABC transporter permease [K17320]
  EJC50_12125: carbohydrate ABC transporter permease [K17320]
  EJC50_12205: carbohydrate ABC transporter permease [K17320]
  EJC50_14655: carbohydrate ABC transporter permease [K17320]
  EJC50_16070: carbohydrate ABC transporter permease [K17320]
  EJC50_16440: carbohydrate ABC transporter permease [K17320]
  EJC50_17870: carbohydrate ABC transporter permease [K17320]
  EJC50_18650: carbohydrate ABC transporter permease [K17320]
  EJC50_19755: carbohydrate ABC transporter permease [K17320]
  EJC50_19870: carbohydrate ABC transporter permease [K17320]
  EJC50_19905: carbohydrate ABC transporter permease [K17320]
  EJC50_20270: carbohydrate ABC transporter permease [K17320]
  EJC50_20610: carbohydrate ABC transporter permease [K17320]
  EJC50_21070: carbohydrate ABC transporter permease [K17320]
  EJC50_21105: carbohydrate ABC transporter permease [K17320]
  EJC50_23875: carbohydrate ABC transporter permease [K17320]
  EJC50_24415: carbohydrate ABC transporter permease [K17320]
  EJC50_24545: carbohydrate ABC transporter permease [K17320]
  EJC50_24740: carbohydrate ABC transporter permease [K17320]
  EJC50_26645: carbohydrate ABC transporter permease [K17320]
  EJC50_26940: carbohydrate ABC transporter permease [K17320]
  EJC50_27355: carbohydrate ABC transporter permease [K17320]
  EJC50_27590: carbohydrate ABC transporter permease [K17320]
  EJC50_27920: carbohydrate ABC transporter permease [K17320]
  EJC50_28120: carbohydrate ABC transporter permease [K17320]
  EJC50_28230: carbohydrate ABC transporter permease [K17320]
  EJC50_28805: carbohydrate ABC transporter permease [K17320]
  EJC50_29015: carbohydrate ABC transporter permease [K17320]
  EJC50_29280: carbohydrate ABC transporter permease [K17320]
  EJC50_02975: extracellular solute-binding protein [K10200]
  EJC50_02980: sugar ABC transporter permease [K10201]
  EJC50_02985: carbohydrate ABC transporter permease [K10202]
  EJC50_05705: extracellular solute-binding protein [K10240]
  EJC50_05710: sugar ABC transporter permease [K10241]
  EJC50_05715: carbohydrate ABC transporter permease [K10242]
  EJC50_06475: sugar ABC transporter substrate-binding protein [K17234]
  EJC50_06480: sugar ABC transporter permease [K17235]
  EJC50_06485: carbohydrate ABC transporter permease [K17236]
  EJC50_21770: sugar ABC transporter substrate-binding protein [K10546]
  EJC50_21760: sugar ABC transporter permease [K10547]
  EJC50_21765: ATP-binding cassette domain-containing protein [K10548; EC 7.5.2.-]
  EJC50_08335: BMP family ABC transporter substrate-binding protein [K07335]
  EJC50_09500: BMP family ABC transporter substrate-binding protein [K07335]
  EJC50_08345: ABC transporter permease [K23535]
  EJC50_09510: ABC transporter permease [K23535]
  EJC50_08350: ABC transporter permease [K23536]
  EJC50_09515: ABC transporter permease [K23536]
  EJC50_08340: ABC transporter ATP-binding protein [K23537]
  EJC50_09505: ABC transporter ATP-binding protein [K23537]
  EJC50_02965: LacI family transcriptional regulator [K10439]
  EJC50_26685: LacI family transcriptional regulator [K10439]
  EJC50_26700: hypothetical protein [K10439]
  EJC50_26705: ABC transporter permease [K10440]
  EJC50_26710: sugar ABC transporter ATP-binding protein [K10441; EC 7.5.2.7]
  EJC50_26410: D-ribose pyranase [K06726; EC 5.4.99.62]
  xylF (EJC50_21775): D-xylose ABC transporter substrate-binding protein [K10543]
  EJC50_18745: extracellular solute-binding protein [K17237]
  EJC50_18750: sugar ABC transporter permease [K17238]
  EJC50_18755: carbohydrate ABC transporter permease [K17239]
  EJC50_18760: ABC transporter ATP-binding protein [K17240]
  EJC50_08575: ABC transporter substrate-binding protein [K05813]
  EJC50_13570: ABC transporter substrate-binding protein [K05813]
  EJC50_13560: sugar ABC transporter permease [K05814]
  EJC50_08570: carbohydrate ABC transporter permease [K05815]
  EJC50_13565: carbohydrate ABC transporter permease [K05815]
  EJC50_13555: ABC transporter ATP-binding protein [K05816; EC 7.6.2.10]
  EJC50_24170: phosphate ABC transporter substrate-binding protein [K02040]
  EJC50_24205: phosphate ABC transporter substrate-binding protein [K02040]
  pstC (EJC50_24165): phosphate ABC transporter permease subunit PstC [K02037]
  pstC (EJC50_24200): phosphate ABC transporter permease subunit PstC [K02037]
  pstA (EJC50_24160): phosphate ABC transporter permease PstA [K02038]
  pstA (EJC50_24195): phosphate ABC transporter permease PstA [K02038]
  EJC50_24155: phosphate ABC transporter ATP-binding protein [K02036; EC 7.3.2.1]
  pstB (EJC50_24185): phosphate ABC transporter ATP-binding protein [K02036; EC 7.3.2.1]
  EJC50_05405: phosphate/phosphite/phosphonate ABC transporter substrate-binding protein [K02044]
  EJC50_21345: ATP-binding cassette domain-containing protein [K02041; EC 7.3.2.2]
  EJC50_06395: basic amino acid ABC transporter substrate-binding protein [K10036]
  EJC50_06400: amino acid ABC transporter permease [K10037]
  EJC50_06405: amino acid ABC transporter ATP-binding protein [K10038; EC 7.4.2.1]
  EJC50_02650: amino acid ABC transporter substrate-binding protein [K02424]
  EJC50_06355: transporter substrate-binding domain-containing protein [K02424]
  EJC50_02645: ABC transporter permease subunit [K10009]
  EJC50_06360: amino acid ABC transporter permease [K10009]
  EJC50_02640: amino acid ABC transporter ATP-binding protein [K10010; EC 7.4.2.1]
  EJC50_06365: amino acid ABC transporter ATP-binding protein [K10010; EC 7.4.2.1]
  EJC50_26310: transporter substrate-binding domain-containing protein [K16957]
  EJC50_26305: amino acid ABC transporter permease [K16958]
  EJC50_26300: amino acid ABC transporter permease [K16959]
  EJC50_26295: amino acid ABC transporter ATP-binding protein [K16960; EC 7.4.2.1]
  EJC50_13360: ABC transporter substrate-binding protein [K02073]
  EJC50_13355: ABC transporter permease [K02072]
  EJC50_13350: methionine ABC transporter ATP-binding protein [K02071]
  urtA (EJC50_03900): urea ABC transporter substrate-binding protein [K11959]
  urtB (EJC50_03905): urea ABC transporter permease subunit UrtB [K11960]
  urtC (EJC50_03910): urea ABC transporter permease subunit UrtC [K11961]
  urtD (EJC50_03915): urea ABC transporter ATP-binding protein UrtD [K11962]
  urtE (EJC50_03920): urea ABC transporter ATP-binding subunit UrtE [K11963]
  EJC50_14895: peptide ABC transporter substrate-binding protein [K15580]
  EJC50_14900: ABC transporter permease [K15581]
  EJC50_14905: ABC transporter permease [K15582]
  EJC50_14910: ABC transporter ATP-binding protein [K15583]
  EJC50_14915: dipeptide ABC transporter ATP-binding protein [K10823]
  EJC50_25580: ABC transporter ATP-binding protein [K10824; EC 7.2.2.11]
  EJC50_04410: iron-siderophore ABC transporter substrate-binding protein [K25286]
  EJC50_16495: iron-siderophore ABC transporter substrate-binding protein [K25286]
  EJC50_04415: iron ABC transporter permease [K23186]
  EJC50_16500: Fe(3+)-siderophore ABC transporter permease [K23186]
  EJC50_04420: iron ABC transporter permease [K23187]
  EJC50_16505: iron-enterobactin ABC transporter permease [K23187]
  EJC50_04425: ABC transporter ATP-binding protein [K23188; EC 7.2.2.17, 7.2.2.-]
  EJC50_16510: ABC transporter ATP-binding protein [K23188; EC 7.2.2.17, 7.2.2.-]
  EJC50_13790: ABC transporter substrate-binding protein [K09815]
  EJC50_13800: metal ABC transporter permease [K09816]
  EJC50_13795: metal ABC transporter ATP-binding protein [K09817; EC 7.2.2.20]
  EJC50_20925: biotin transporter BioY [K03523]
  EJC50_25735: energy-coupling factor transporter transmembrane protein EcfT [K16785]
  EJC50_20920: ATP-binding cassette domain-containing protein [K16786; EC 7.-.-.-]
  EJC50_03455: ABC transporter permease [K09813]
  EJC50_08750: hypothetical protein [K19310]
  EJC50_08745: ABC transporter ATP-binding protein [K19309]
  EJC50_01445: ABC transporter permease [K09811]
  ftsE (EJC50_01450): cell division ATP-binding protein FtsE [K09812]
  EJC50_00290: ABC transporter ATP-binding protein [K18889]
  EJC50_06430: ATP-binding cassette domain-containing protein [K18889]
  EJC50_07850: ABC transporter ATP-binding protein [K18889]
  EJC50_21275: ABC transporter ATP-binding protein [K18889]
  EJC50_21945: ABC transporter ATP-binding protein [K18889]
  EJC50_29055: ATP-binding cassette domain-containing protein [K18889]
  EJC50_00285: ABC transporter ATP-binding protein [K18890]
  EJC50_06435: ABC transporter ATP-binding protein [K18890]
  EJC50_07845: ABC transporter ATP-binding protein [K18890]
  EJC50_21270: ABC transporter ATP-binding protein [K18890]
  EJC50_21940: ABC transporter ATP-binding protein [K18890]
  EJC50_29060: ABC transporter ATP-binding protein [K18890]
  EJC50_19825: cyclic nucleotide-binding domain-containing protein [K11004]
  EJC50_21205: ABC transporter ATP-binding protein [K18104; EC 7.6.2.2]
  EJC50_02395: ABC transporter ATP-binding protein [K18887]
  EJC50_03005: ABC transporter ATP-binding protein [K18887]
  EJC50_04265: ABC transporter ATP-binding protein [K18887]
  EJC50_19695: ABC transporter ATP-binding protein [K18887]
  EJC50_02400: ABC transporter ATP-binding protein [K18888]
  EJC50_03000: ABC transporter ATP-binding protein [K18888]
  EJC50_04270: ABC transporter ATP-binding protein [K18888]
  EJC50_19690: ABC transporter ATP-binding protein [K18888]
  EJC50_20740: ATP-binding cassette domain-containing protein [K18231]
